Vibrio parahaemolyticus FORC_023

Carbohydrate-active enzymes of this genome, by CAZy family (locus or protein name [GenBank protein]).
Taxonomy ID: 670
Lineage: cellular organisms; Bacteria; Pseudomonadati; Pseudomonadota; Gammaproteobacteria; Vibrionales; Vibrionaceae; Vibrio; Vibrio harveyi group
Glycoside Hydrolases (GH) in 47 proteins; GlycosylTransferases (GT) in 36 proteins; Polysaccharide Lyases (PL) in 2 proteins; Carbohydrate Esterases (CE) in 4 proteins; Auxiliary Activitys (AA) in 2 proteins; Carbohydrate-Binding Modules (CBM) in 20 proteins

GH1
  FORC23_3321 [AOV91864.1]
  FORC23_2987 [AOV91530.1]
GH2
  FORC23_0661 [AOV89204.1]
  FORC23_3143 [AOV91686.1]
GH3
  FORC23_2342 [AOV90885.1]
GH4
  FORC23_4283 [AOV92826.1]
  FORC23_0442 [AOV88985.1]
GH5
  FORC23_0668 [AOV89211.1]
GH8
  FORC23_2092 [AOV90635.1]
GH9
  FORC23_0582 [AOV89125.1]
GH13
  FORC23_3961 [AOV92504.1]
  FORC23_2815 [AOV91358.1]
  FORC23_4190 [AOV92733.1]
  FORC23_4213 [AOV92756.1]
  FORC23_3703 [AOV92246.1]
  FORC23_2179 [AOV90722.1]
  FORC23_4235 [AOV92778.1]
GH18
  FORC23_3293 [AOV91836.1]
GH18+CBM5
  FORC23_2867 [AOV91410.1]
GH19+CBM5
  FORC23_2260 [AOV90803.1]
GH20
  FORC23_0580 [AOV89123.1]
  FORC23_2140 [AOV90683.1]
GH23
  FORC23_0448 [AOV88991.1]
  FORC23_2336 [AOV90879.1]
  FORC23_2224 [AOV90767.1]
  FORC23_2331 [AOV90874.1]
  FORC23_3061 [AOV91604.1]
GH23+CBM50+CBM50+CBM50
  FORC23_0764 [AOV89307.1]
GH36
  FORC23_1770 [AOV90313.1]
GH63
  FORC23_2912 [AOV91455.1]
GH73
  FORC23_2115 [AOV90658.1]
GH77
  FORC23_4216 [AOV92759.1]
GH78
  FORC23_3314 [AOV91857.1]
GH94
  FORC23_0579 [AOV89122.1]
GH102
  FORC23_0693 [AOV89236.1]
GH103
  FORC23_2024 [AOV90567.1]
GHnc
  FORC23_0532 [AOV89075.1]
  FORC23_1999 [AOV90542.1]
  FORC23_1440 [AOV89983.1]
  FORC23_0987 [AOV89530.1]
  FORC23_2171 [AOV90714.1]
GT1
  FORC23_2499 [AOV91042.1]
GT2
  FORC23_2010 [AOV90553.1]
  FORC23_1504 [AOV90047.1]
  FORC23_4265 [AOV92808.1]
  FORC23_2610 [AOV91153.1]
  FORC23_2655 [AOV91198.1]
  FORC23_2094 [AOV90637.1]
  FORC23_2654 [AOV91197.1]
  FORC23_1013 [AOV89556.1]
GT4
  FORC23_1496 [AOV90039.1]
  FORC23_2607 [AOV91150.1]
  FORC23_2623 [AOV91166.1]
  FORC23_1497 [AOV90040.1]
  FORC23_1498 [AOV90041.1]
  FORC23_4016 [AOV92559.1]
  FORC23_4013 [AOV92556.1]
  FORC23_1503 [AOV90046.1]
  FORC23_2616 [AOV91159.1]
  FORC23_2620 [AOV91163.1]
GT5
  FORC23_1885 [AOV90428.1]
GT9
  FORC23_2653 [AOV91196.1]
  FORC23_2636 [AOV91179.1]
GT19
  FORC23_0755 [AOV89298.1]
GT25
  FORC23_2658 [AOV91201.1]
GT28
  FORC23_2420 [AOV90963.1]
GT30
  FORC23_2637 [AOV91180.1]
GT35
  FORC23_4217 [AOV92760.1]
GT51
  FORC23_4214 [AOV92757.1]
  FORC23_0330 [AOV88873.1]
  FORC23_0569 [AOV89112.1]
GT100
  FORC23_2638 [AOV91181.1]
GT119
  FORC23_2421 [AOV90964.1]
  FORC23_2170 [AOV90713.1]
  FORC23_2832 [AOV91375.1]
GT121
  FORC23_1500 [AOV90043.1]
GTnc
  FORC23_1501 [AOV90044.1]
PL9
  FORC23_2897 [AOV91440.1]
PL22
  FORC23_2899 [AOV91442.1]
CE4+CBM12+CBM12
  FORC23_0438 [AOV88981.1]
CE9
  FORC23_2069 [AOV90612.1]
CE11
  FORC23_2415 [AOV90958.1]
CE20
  FORC23_3323 [AOV91866.1]
AA10+CBM5
  FORC23_2903 [AOV91446.1]
AA10+CBM73
  FORC23_4195 [AOV92738.1]
CBM5+CBM73
  FORC23_1374 [AOV89917.1]
CBM5+CBM73+GH18
  FORC23_0724 [AOV89267.1]
CBM5+GH18+CBM5
  FORC23_3572 [AOV92115.1]
CBM34+GH13
  FORC23_0960 [AOV89503.1]
CBM41+CBM48+GH13
  FORC23_4233 [AOV92776.1]
CBM48+GH13
  FORC23_4239 [AOV92782.1]
  FORC23_4215 [AOV92758.1]
CBM50
  FORC23_0066 [AOV88609.1]
  FORC23_0516 [AOV89059.1]
CBM50+CBM50+CBM50
  FORC23_0268 [AOV88811.1]
CBM69
  FORC23_4236 [AOV92779.1]